glycerophosphodiester degradation

Organism: Ricinus communis
Source: CastorbeanCyc enzyme list, placed on PMN pathways by enzyme name (computationally predicted pathway/genome database)

Reactions in order:
1. an sn-glycerol 3-phosphate + H2O => an alcohol + sn-glycerol 3-phosphate + H+ (EC 3.1.4.46; GLYCPDIESTER-RXN)
   enzyme: glycerophosphoryl diester phosphodiesterase, encoded by 29929.T000100, 30074.T000005, 30128.T000376, 30131.T000171, 30138.T000142, 29737.T000014, 29737.T000052, 29747.T000053, 35085.T000001, 27613.T000011
2. an electron-transfer quinone + sn-glycerol 3-phosphate [in] => an electron-transfer quinol + glycerone phosphate [in] (EC 1.1.5.3; RXN-15745; location: inner membrane (sensu Gram-negative Bacteria))
   no enzyme is linked to this step in the database

Genes (10): 29929.T000100, 30074.T000005, 30128.T000376, 30131.T000171, 30138.T000142, 29737.T000014, 29737.T000052, 29747.T000053, 35085.T000001, 27613.T000011

Identifier: PWY-6952
Pathway class: Glycerol Degradation
Linked pathways: glycerone phosphate -> glycolysis I (from glucose 6-phosphate)
Evidence in the reference record: experimental

Summary (from the reference record of this pathway):
Escherichia coli K12 possesses two systems the salvage of glycerophosphoryl diesters, the Glp system and the Ugp system.

In the Glp system, the glpQ gene encodes a periplasmic glycerophosphoryl diester phosphodiesterase (periplasmic GDP) which hydrolyzes deacylated phospholipids to an alcohol and sn-glycerol 3-phosphate. The latter is then transported into the cell by the GlpT transporter. Periplasmic GDP is specific for the glycerophospho- moiety of the substrate, while the alcohol can be any one of several alcohols. This provides the cell with the capability of channeling a wide variety of glycerophosphodiesters into the glpQT-encoded dissimilatory system.

In the Ugp system the diesters are hydrolyzed during transport at the cytoplasmic side of the inner membrane to sn-glycerol 3-phosphate and an alcohol by a cytoplasmic GDP, an enzyme encoded by the ugpQ gene. The Ugp system is induced when the cells are starved for inorganic phospate, which is generates phosphate by the system [PMID 1851953].

In Escherichia coli sn-glycerol 3-phosphate can be further metabolized to glycerone phosphate by either of two membrane-bound enzymes, depending on the growth conditions. The presumed role of this process is the salvage of glycerol and glycerol phosphates generated by the breakdown of phospholipids and triacylglycerol. Under aerobic conditions, a homodimeric aerobic glycerol-3-P dehydrogenase (encoded by the glpD gene) is produced, which can accept either oxygen or nitrate as the electron acceptor [PMID 340460]. Under anaerobic conditions, a different glycerol-3-P dehydrogenase is preferentially expressed. This tri-heteromeric protein complex, which is encoded by the glpACB operon, channels the electrons from sn-glycerol 3-phosphate to either fumarate or nitrate [PMID 3286606].
